L-arginine biosynthesis in Paracoccus aminovorans

Class: Amino-acid biosynthesis. Proteins placed by automatic annotation (unreviewed entries).

Sub-pathway: N(2)-acetyl-L-ornithine from L-glutamate
Step 1 of 4: amino-acid N-acetyltransferase (EC 2.3.1.1); glutamate N-acetyltransferase (EC 2.3.1.35). Genes: argJ (SAMN04488021_14517, A0A1I3E5S1)
  L-glutamate + acetyl-CoA = N-acetyl-L-glutamate + CoA + H(+) [RHEA:24292]
  N(2)-acetyl-L-ornithine + L-glutamate = N-acetyl-L-glutamate + L-ornithine [RHEA:15349]
Step 2 of 4: acetylglutamate kinase (EC 2.7.2.8). Genes: argB (SAMN04488021_12312, A0A1I3BNK5)
  N-acetyl-L-glutamate + ATP = N-acetyl-L-glutamyl 5-phosphate + ADP [RHEA:14629]
Step 3 of 4: N-acetyl-gamma-glutamyl-phosphate reductase (EC 1.2.1.38). Genes: argC (SAMN04488021_14322, A0A1I3DYA8)
  N-acetyl-L-glutamate 5-semialdehyde + phosphate + NADP(+) = N-acetyl-L-glutamyl 5-phosphate + NADPH + H(+) [RHEA:21588]
Step 4 of 4: acetylornithine transaminase (EC 2.6.1.11). Genes: argD (SAMN04488021_1418, A0A1I3DQA2)
  N(2)-acetyl-L-ornithine + 2-oxoglutarate = N-acetyl-L-glutamate 5-semialdehyde + L-glutamate [RHEA:18049]

Sub-pathway: carbamoyl phosphate from bicarbonate
Step 1 of 1: carbamoyl-phosphate synthase (glutamine-hydrolyzing) (EC 6.3.5.5). Genes: carA (SAMN04488021_10198, A0A1I2X5D6)
  hydrogencarbonate + L-glutamine + 2 ATP + H2O = carbamoyl phosphate + L-glutamate + 2 ADP + phosphate + 2 H(+) [RHEA:18633]
  L-glutamine + H2O = L-glutamate + NH4(+) [RHEA:15889]
Step 1 of 1: carbamoyl-phosphate synthase (glutamine-hydrolyzing) (EC 6.3.5.5); carbamoyl-phosphate synthase (ammonia) (EC 6.3.4.16). Genes: carB (SAMN04488021_10674, A0A1I2YYA1)
  hydrogencarbonate + L-glutamine + 2 ATP + H2O = carbamoyl phosphate + L-glutamate + 2 ADP + phosphate + 2 H(+) [RHEA:18633]
  hydrogencarbonate + NH4(+) + 2 ATP = carbamoyl phosphate + 2 ADP + phosphate + 2 H(+) [RHEA:18029]

Sub-pathway: L-arginine from L-ornithine and carbamoyl phosphate
Step 2 of 3: argininosuccinate synthase (EC 6.3.4.5). Genes: argG (SAMN04488021_13022, A0A1I3CEI3)
  L-citrulline + L-aspartate + ATP = 2-(N(omega)-L-arginino)succinate + AMP + diphosphate + H(+) [RHEA:10932]
Step 3 of 3: argininosuccinate lyase (EC 4.3.2.1). Genes: argH (SAMN04488021_12057, A0A1I3BA46)
  2-(N(omega)-L-arginino)succinate = fumarate + L-arginine [RHEA:24020]
